# Pyrimidine metabolism - Nitrosomonas europaea
KEGG pathway neu00240
Organism: Nitrosomonas europaea (Prokaryotes > Bacteria > Betaproteobacteria > Nitrosomonas)
Genes are placed on KEGG's reference pathway by orthology. The organism may not use every step.
Class: Metabolism > Nucleotide metabolism

## Pyrimidine deoxyribonucleotide biosynthesis, UDP => dTTP (module M00938, complete in this genome)
1) UDP => dUDP. dUDP + Thioredoxin disulfide + H2O <=> Thioredoxin + UDP (R02018, EC 1.17.4.1). Catalysed by ribonucleoside-diphosphate reductase alpha chain: nrdA (NE2423); ribonucleoside-diphosphate reductase beta chain: nrdB (NE2422).
2) dUDP <=> dUTP. ATP + dUDP <=> ADP + dUTP (R02331, EC 2.7.4.6). Catalysed by nucleoside-diphosphate kinase: ndk (NE0144).
3) dUTP => dUMP. dUTP + H2O <=> dUMP + Diphosphate (R02100, EC 3.6.1.23). Catalysed by dUTP diphosphatase: dut (NE1462).
4) dUMP => dTMP. dUMP + 5,10-Methylenetetrahydrofolate <=> Dihydrofolate + dTMP (R02101, EC 2.1.1.45). Catalysed by thymidylate synthase: thyB (NE0568).
5) dTMP => dTDP. ATP + dTMP <=> ADP + dTDP (R02094, EC 2.7.4.9). Catalysed by dTMP kinase: tmk (NE2181).
6) dTDP <=> dTTP. ATP + dTDP <=> ADP + dTTP (R02093, EC 2.7.4.6). Catalysed by nucleoside-diphosphate kinase: ndk.

## Pyrimidine ribonucleotide biosynthesis, UMP => UDP/UTP,CDP/CTP (module M00052, complete in this genome)
1) UMP <=> UDP. ATP + UMP <=> ADP + UDP (R00158, EC 2.7.4.22). Catalysed by uridylate kinase: pyrH (NE1716).
2) UDP <=> UTP. ATP + UDP <=> ADP + UTP (R00156, EC 2.7.4.6). Catalysed by nucleoside-diphosphate kinase: ndk.
3) UTP => CTP. ATP + UTP + Ammonia <=> ADP + Orthophosphate + CTP (R00571, EC 6.3.4.2). Catalysed by CTP synthase: pyrG (NE1045). Alternatively: ATP + UTP + L-Glutamine + H2O <=> ADP + Orthophosphate + CTP + L-Glutamate (R00573, EC 6.3.4.2). Catalysed by CTP synthase: pyrG.
4) CTP <=> CDP. ATP + CDP <=> ADP + CTP (R00570, EC 2.7.4.6). Catalysed by nucleoside-diphosphate kinase: ndk.

## Deoxyribonucleotide biosynthesis, ADP/GDP/CDP/UDP => dATP/dGTP/dCTP/dUTP (module M00053, complete in this genome)
1) ADP => dADP. dADP + Thioredoxin disulfide + H2O <=> Thioredoxin + ADP (R02017, EC 1.17.4.1). Catalysed by ribonucleoside-diphosphate reductase alpha chain: nrdA; ribonucleoside-diphosphate reductase beta chain: nrdB.
2) dADP => dATP. ATP + dADP <=> ADP + dATP (R01137, EC 2.7.4.6). Catalysed by nucleoside-diphosphate kinase: ndk.
3) New starting compound: GDP => dGDP. dGDP + Thioredoxin disulfide + H2O <=> GDP + Thioredoxin (R02019, EC 1.17.4.1). Catalysed by ribonucleoside-diphosphate reductase alpha chain: nrdA; ribonucleoside-diphosphate reductase beta chain: nrdB.
4) dGDP => dGTP. ATP + dGDP <=> ADP + dGTP (R01857, EC 2.7.4.6). Catalysed by nucleoside-diphosphate kinase: ndk.
5) New starting compound: CDP => dCDP. dCDP + Thioredoxin disulfide + H2O <=> Thioredoxin + CDP (R02024, EC 1.17.4.1). Catalysed by ribonucleoside-diphosphate reductase alpha chain: nrdA; ribonucleoside-diphosphate reductase beta chain: nrdB.
6) dCDP <=> dCTP. ATP + dCDP <=> ADP + dCTP (R02326, EC 2.7.4.6). Catalysed by nucleoside-diphosphate kinase: ndk.
7) New starting compound: UDP => dUDP. Reaction R02018 (nrdA, nrdB), as in step 1 of module M00938.
8) dUDP <=> dUTP. Reaction R02331 (ndk), as in step 2 of module M00938.

## De novo pyrimidine biosynthesis, glutamine (+ PRPP) => UMP (module M00051, partly present)
1) L-Glutamine => Carbamoyl phosphate. 2 ATP + L-Glutamine + HCO3- + H2O <=> 2 ADP + Orthophosphate + L-Glutamate + Carbamoyl phosphate (R00575, EC 6.3.5.5). Catalysed by carbamoyl-phosphate synthase large subunit: carB (NE1661); carbamoyl-phosphate synthase small subunit: carA (NE1662).
2) Carbamoyl phosphate => N-Carbamoyl-L-aspartate. Carbamoyl phosphate + L-Aspartate <=> Orthophosphate + N-Carbamoyl-L-aspartate (R01397, EC 2.1.3.2). Catalysed by aspartate carbamoyltransferase catalytic subunit: pyrB (NE1665).
3) N-Carbamoyl-L-aspartate <=> (S)-Dihydroorotate. (S)-Dihydroorotate + H2O <=> N-Carbamoyl-L-aspartate (R01993, EC 3.5.2.3). Catalysed by dihydroorotase: pyrX (NE1664), pyrC (NE0727).
4) (S)-Dihydroorotate <=> Orotate. (S)-Dihydroorotate + Quinone <=> Orotate + Hydroquinone (R01868, EC 1.3.5.2). Catalysed by dihydroorotate dehydrogenase: pyrD (NE2221).
5) Orotate + 5-Phospho-alpha-D-ribose 1-diphosphate <=> Orotidine 5'-phosphate. Orotidine 5'-phosphate + Diphosphate <=> Orotate + 5-Phospho-alpha-D-ribose 1-diphosphate (R01870, EC 2.4.2.10). Catalysed by orotate phosphoribosyltransferase: pyrE (NE1734).
6) Orotidine 5'-phosphate => UMP. Orotidine 5'-phosphate <=> UMP + CO2 (R00965, EC 4.1.1.23). Catalysed by orotidine-5'-phosphate decarboxylase: pyrF (NE1959).

## Further reactions
* Uracil => UMP. UMP + Diphosphate <=> Uracil + 5-Phospho-alpha-D-ribose 1-diphosphate (R00966, EC 2.4.2.9). Catalysed by pyrimidine operon attenuation protein / uracil phosphoribosyltransferase: pyrR (NE1666).
* UMP => Uridine. UMP + H2O <=> Uridine + Orthophosphate (R00963, EC 3.1.3.5). Catalysed by 5'/3'-nucleotidase: surE (NE0950).
* dUMP => dUDP. ATP + dUMP <=> ADP + dUDP (R02098, EC 2.7.4.9). Catalysed by dTMP kinase: tmk.
* dUMP => Deoxyuridine. dUMP + H2O <=> Deoxyuridine + Orthophosphate (R02102, EC 3.1.3.5). Catalysed by 5'/3'-nucleotidase: surE.
* dTMP => Thymidine. dTMP + H2O <=> Thymidine + Orthophosphate (R01569, EC 3.1.3.5). Catalysed by 5'/3'-nucleotidase: surE.
* dTTP => dTMP. dTTP + H2O <=> dTMP + Diphosphate (R11323, EC 3.6.1.-). Catalysed by nucleoside triphosphate pyrophosphatase: NE0356.
* UTP => UMP. UTP + H2O <=> UMP + Diphosphate (R00662, EC 3.6.1.-). Catalysed by nucleoside triphosphate pyrophosphatase: NE0356.
* CTP => CMP. CTP + H2O <=> CMP + Diphosphate (R00515, EC 3.6.1.-). Catalysed by nucleoside triphosphate pyrophosphatase: NE0356.
* CMP => Cytidine. CMP + H2O <=> Cytidine + Orthophosphate (R00511, EC 3.1.3.5). Catalysed by 5'/3'-nucleotidase: surE.
* CMP <=> CDP. ATP + CMP <=> ADP + CDP (R00512, EC 2.7.4.25). Catalysed by CMP/dCMP kinase: cmk (NE1963).
* dCMP => Deoxycytidine. dCMP + H2O <=> Deoxycytidine + Orthophosphate (R01664, EC 3.1.3.5). Catalysed by 5'/3'-nucleotidase: surE.
* dCMP <=> dCDP. ATP + dCMP <=> ADP + dCDP (R01665, EC 2.7.4.25). Catalysed by CMP/dCMP kinase: cmk.
* 2'-Deoxy-5-hydroxymethylcytidine-5'-diphosphate => 2'-Deoxy-5-hydroxymethylcytidine-5'-triphosphate. 2'-Deoxy-5-hydroxymethylcytidine-5'-diphosphate + ATP <=> 2'-Deoxy-5-hydroxymethylcytidine-5'-triphosphate + ADP (R00139, EC 2.7.4.6). Catalysed by nucleoside-diphosphate kinase: ndk.
* dCTP => dUTP. dCTP + H2O <=> dUTP + Ammonia (R02325, EC 3.5.4.13). Catalysed by dCTP deaminase: NE0623.
* 3'-UMP => Uridine. 3'-UMP + H2O <=> Uridine + Orthophosphate (R01877, EC 3.1.3.6). Catalysed by 5'/3'-nucleotidase: surE.
* 3'-CMP => Cytidine. 3'-CMP + H2O <=> Cytidine + Orthophosphate (R02370, EC 3.1.3.6). Catalysed by 5'/3'-nucleotidase: surE.

## Modules complete in this genome
* Pyrimidine ribonucleotide biosynthesis, UMP => UDP/UTP,CDP/CTP (M00052)
* Deoxyribonucleotide biosynthesis, ADP/GDP/CDP/UDP => dATP/dGTP/dCTP/dUTP (M00053)
* Pyrimidine deoxyribonucleotide biosynthesis, UDP => dTTP (M00938)
